# RNA biosynthesis > transcriptional regulation > Homeobox  transcription factor superfamily > transcription factor (PINTOX)

Organism: Lactuca sativa
Source: MapMan bin assignment (PLAZA 5.0)

Genes assigned to this bin (1):
- Lsat_1_v5_gn_5_30481

Identifier: 15.5.3.10
Parent bin: RNA biosynthesis > transcriptional regulation > Homeobox  transcription factor superfamily
